A KEGG organism pathway
Organism: Agromyces aureus (Prokaryotes > Bacteria > Actinomycetota > Agromyces)
Derived from the reference map by orthology, which does not show that the pathway is active here.

[Reaction sequence 1]
1) D-Glucose 1-phosphate => dTDP-glucose. dTTP + D-Glucose 1-phosphate <=> Diphosphate + dTDP-glucose (R02328, EC 2.7.7.24). Catalysed by glucose-1-phosphate thymidylyltransferase: ATC03_14160.
2) dTDP-glucose => dTDP-4-oxo-6-deoxy-D-glucose. dTDP-glucose <=> dTDP-4-oxo-6-deoxy-D-glucose + H2O (R06513, EC 4.2.1.46). Catalysed by dTDP-glucose 4,6-dehydratase: ATC03_14170.
3) dTDP-4-oxo-6-deoxy-D-glucose <=> dTDP-4-dehydro-beta-L-rhamnose (R06514, EC 5.1.3.13). Catalysed by dTDP-4-dehydrorhamnose 3,5-epimerase: ATC03_14165.
4) dTDP-4-dehydro-beta-L-rhamnose => dTDP-L-rhamnose. dTDP-L-rhamnose + NADP+ <=> dTDP-4-dehydro-beta-L-rhamnose + NADPH + H+ (R02777, EC 1.1.1.133). Catalysed by dTDP-4-dehydrorhamnose reductase: ATC03_14175.

The pathway described above: Polyketide sugar unit biosynthesis - Agromyces aureus
KEGG pathway agy00523
Class: Metabolism > Metabolism of terpenoids and polyketides

[Modules complete in this genome]
dTDP-L-Rha biosynthesis, Glc-1P => dTDP-L-Rha (M00793)
